Organism: Pandoraea oxalativorans. Proteins placed by automatic annotation (unreviewed entries).

Sub-pathway: CoA from (R)-pantothenate
Step 1 of 5: pantothenate kinase (EC 2.7.1.33). Genes: coaX (MB84_25785, A0A192B168)
  (R)-pantothenate + ATP = (R)-4'-phosphopantothenate + ADP + H(+) [RHEA:16373]
Step 3 of 5: phosphopantothenoylcysteine decarboxylase (EC 4.1.1.36); phosphopantothenate--cysteine ligase (CTP) (EC 6.3.2.5). Genes: coaBC (MB84_24045, A0A0E3U8M9)
  N-[(R)-4-phosphopantothenoyl]-L-cysteine + H(+) = (R)-4'-phosphopantetheine + CO2 [RHEA:16793]
  (R)-4'-phosphopantothenate + L-cysteine + CTP = N-[(R)-4-phosphopantothenoyl]-L-cysteine + CMP + diphosphate + H(+) [RHEA:19397]
Step 4 of 5: pantetheine-phosphate adenylyltransferase (EC 2.7.7.3). Genes: coaD (MB84_07330, A0A0E3YCF1)
  (R)-4'-phosphopantetheine + ATP + H(+) = 3'-dephospho-CoA + diphosphate [RHEA:19801]
Step 5 of 5: dephospho-CoA kinase (EC 2.7.1.24). Genes: coaE (MB84_01525, A0A0E3Y8B3)
  3'-dephospho-CoA + ATP = ADP + CoA + H(+) [RHEA:18245]

Pathway: coenzyme A biosynthesis (cofactor biosynthesis) in Pandoraea oxalativorans.
